Malonyl-CoA biosynthesis in Catellatospora citrea

Class: Lipid metabolism. Proteins placed by automatic annotation (unreviewed entries).

Sub-pathway: malonyl-CoA from acetyl-CoA
Step 1 of 1: acetyl-CoA carboxytransferase (EC 2.1.3.15). Genes: accA (Cci01nite_03090, A0A8J3NWG2)
  N(6)-carboxybiotinyl-L-lysyl-[protein] + acetyl-CoA = N(6)-biotinyl-L-lysyl-[protein] + malonyl-CoA [RHEA:54728]
